Valine, leucine, and isoleucine metabolism in Kitasatospora purpeofusca NRRL B 1817
Subsystem of EMBL GEMs Kitasatospora purpeofusca NRRL B 1817, a genome-scale metabolic model of Kitasatospora purpeofusca NRRL B 1817. It holds 20 reactions and 19 genes.
The model file names no subsystems; reactions are grouped by the subsystem or pathway that their identifiers have in BiGG, VMH, KEGG or MetaCyc, so a group may be only a fragment of its pathway.

reaction | equation | compartment | EC | gene rule | PMID
3HBCOAHL: 3-hydroxyisobutyryl-CoA hydrolase | H2O + (S)-3-Hydroxyisobutyryl-CoA -> Coenzyme A + H+ + 3-Hydroxy-2-methylpropanoate | cytosol | 3.1.2.4 | - | -
HIBDkt: 3-hydroxyisobutyrate dehydrogenase | Nicotinamide adenine dinucleotide + 3-Hydroxy-2-methylpropanoate -> H+ + Nicotinamide adenine dinucleotide - reduced + (S)-Methylmalonate semialdehyde | cytosol | 1.1.1.35 | WP_030394032.1 | -
ACLS: Acetolactate synthase | H+ + 2 Pyruvate -> (S)-2-Acetolactate + CO2 | cytosol | 2.2.1.6 | ilvN [WP_030392698_1] and WP_030392699.1 | -
KARA1: Ketol-acid reductoisomerase (2,3-dihydroxy-3-methylbutanoate) | (R)-2,3-Dihydroxy-3-methylbutanoate + Nicotinamide adenine dinucleotide phosphate <-> (S)-2-Acetolactate + H+ + Nicotinamide adenine dinucleotide phosphate - reduced | cytosol | 1.1.1.86 | WP_030392697.1 | -
ACOADH2: Acyl CoA dehydrogenase  isobutyryl CoA | O2 + 2 Isobutyryl-CoA -> 2 H2O + 2 2-Methylprop-2-enoyl-CoA | cytosol | 1.3.99.2 | WP_030394127.1 or WP_030397265.1 | -
DHAD1: Dihydroxy-acid dehydratase (2,3-dihydroxy-3-methylbutanoate) | (R)-2,3-Dihydroxy-3-methylbutanoate -> 3-Methyl-2-oxobutanoate + H2O | cytosol | 4.2.1.9 | WP_030393776.1 or WP_030398238.1 | -
IPPS: 2-isopropylmalate synthase | 3-Methyl-2-oxobutanoate + Acetyl-CoA + H2O -> 3-Carboxy-3-hydroxy-4-methylpentanoate + Coenzyme A + H+ | cytosol | 2.3.3.13 | WP_030392691.1 or WP_030395786.1 or WP_078880636.1 | -
IPPMIb: 2-isopropylmalate hydratase | 2-Isopropylmaleate + H2O <-> 3-Carboxy-3-hydroxy-4-methylpentanoate | cytosol | 4.2.1.33 | WP_030396698.1 and WP_030396699.1 | -
VALDHr: Valine dehydrogenase | H2O + Nicotinamide adenine dinucleotide + L-Valine <-> 3-Methyl-2-oxobutanoate + H+ + Nicotinamide adenine dinucleotide - reduced + Ammonium | cytosol | 1.4.1.23, 1.4.1.9 | WP_030392261.1 | -
VALTA: Valine transaminase | 2-Oxoglutarate + L-Valine <-> 3-Methyl-2-oxobutanoate + L-Glutamate | cytosol | 2.6.1.6 | WP_030392692.1 or WP_030396008.1 | -
ILETA: Isoleucine transaminase | 2-Oxoglutarate + L-Isoleucine <-> (S)-3-Methyl-2-oxopentanoate + L-Glutamate | cytosol | 2.6.1.42 | WP_030392692.1 or WP_030396008.1 | -
LEUTA: Leucine transaminase | 2-Oxoglutarate + L-Leucine <-> 4-Methyl-2-oxopentanoate + L-Glutamate | cytosol | 2.6.1.67 | WP_030392692.1 or WP_030396008.1 | -
LLEUDr: L leucine dehydrogenase | H2O + L-Leucine + Nicotinamide adenine dinucleotide <-> 4-Methyl-2-oxopentanoate + H+ + Nicotinamide adenine dinucleotide - reduced + Ammonium | cytosol | 1.4.1.9 | WP_030392261.1 | -
IPMD: 3-isopropylmalate dehydrogenase | 3-Carboxy-2-hydroxy-4-methylpentanoate + Nicotinamide adenine dinucleotide -> 3-Carboxy-4-methyl-2-oxopentanoate + H+ + Nicotinamide adenine dinucleotide - reduced | cytosol | 1.1.1.85 | WP_030392693.1 | -
OMCDC: 2-Oxo-4-methyl-3-carboxypentanoate decarboxylation | 3-Carboxy-4-methyl-2-oxopentanoate + H+ -> 4-Methyl-2-oxopentanoate + CO2 | cytosol | 1.1.1.85 | none (spontaneous) | -
IPPMIa: 3-isopropylmalate dehydratase | 3-Carboxy-2-hydroxy-4-methylpentanoate <-> 2-Isopropylmaleate + H2O | cytosol | 4.2.1.33 | WP_030396698.1 and WP_030396699.1 | -
THRD_L: L-threonine deaminase | L-Threonine -> 2-Oxobutanoate + Ammonium | cytosol | 4.3.1.19 | WP_030393838.1 or WP_030397056.1 | -
ACHBS: 2-aceto-2-hydroxybutanoate synthase | 2-Oxobutanoate + H+ + Pyruvate -> (S)-2-Aceto-2-hydroxybutanoate + CO2 | cytosol | 2.2.1.6 | - | -
KARA2: Ketol-acid reductoisomerase (2-Acetolactate) | (S)-2-Aceto-2-hydroxybutanoate + H+ + Nicotinamide adenine dinucleotide phosphate - reduced <-> (R)-2,3-Dihydroxy-3-methylpentanoate + Nicotinamide adenine dinucleotide phosphate | cytosol | 1.1.1.86 | WP_030392697.1 | -
DHAD2: Dihydroxy-acid dehydratase (2,3-dihydroxy-3-methylpentanoate) | (R)-2,3-Dihydroxy-3-methylpentanoate -> (S)-3-Methyl-2-oxopentanoate + H2O | cytosol | 4.2.1.9 | WP_030393776.1 or WP_030398238.1 | -

Genes: ilvN, WP_030392699.1, WP_030394127.1, WP_030397265.1, WP_030393776.1, WP_030398238.1, WP_030394032.1, WP_030392692.1, WP_030396008.1, WP_030392693.1, WP_030396698.1, WP_030396699.1, WP_030392691.1, WP_030395786.1, WP_078880636.1, WP_030392697.1, WP_030392261.1, WP_030393838.1, WP_030397056.1